A KEGG organism pathway
Organism: Bifidobacterium aquikefiricola (Prokaryotes > Bacteria > Actinomycetota > Bifidobacterium)
Derived from the reference map by orthology, which does not show that the pathway is active here.
Only part of this genome's gene assignments is listed here.

## Reactions
* Tetrahydrofolate <=> 5,10-Methylenetetrahydrofolate. 5,10-Methylenetetrahydrofolate + Glycine + H2O <=> Tetrahydrofolate + L-Serine (R00945, EC 2.1.2.1). Catalysed by glycine hydroxymethyltransferase: glyA (QN215_06220).
* L-Methionine => S-Adenosyl-L-methionine. Orthophosphate + Diphosphate + S-Adenosyl-L-methionine <=> ATP + L-Methionine + H2O (R00177, EC 2.5.1.6). Catalysed by S-adenosylmethionine synthetase: metK (QN215_04000).
* 5,10-Methylenetetrahydrofolate => 5-Methyltetrahydrofolate. 5-Methyltetrahydrofolate + NAD+ <=> 5,10-Methylenetetrahydrofolate + NADH + H+ (R07168, EC 1.5.1.54). Catalysed by methylenetetrahydrofolate reductase (NADH): metF (QN215_04220).
* 10-Formyltetrahydrofolate <=> Tetrahydrofolate. 10-Formyltetrahydrofolate + 1-(5'-Phosphoribosyl)-5-amino-4-imidazolecarboxamide <=> Tetrahydrofolate + 1-(5'-Phosphoribosyl)-5-formamido-4-imidazolecarboxamide (R04560, EC 2.1.2.3). Catalysed by phosphoribosylaminoimidazolecarboxamide formyltransferase / IMP cyclohydrolase: purH (QN215_04545).

## Other genes on the map
* lpdA (QN215_06375): dihydrolipoyl dehydrogenase [K00382; EC 1.8.1.4]
* gcvH (QN215_02625): glycine cleavage system H protein [K02437]

This pathway is One carbon pool by folate - Bifidobacterium aquikefiricola.
KEGG pathway baqk00670
Class: Metabolism > Metabolism of cofactors and vitamins
